XMP biosynthesis via de novo pathway in Roseimaritima ulvae

Class: Purine metabolism. Proteins placed by automatic annotation (unreviewed entries).

Sub-pathway: XMP from IMP
Step 1 of 1: IMP dehydrogenase (EC 1.1.1.205). Genes: guaB_2 (UC8_36900, A0A5B9QRN1)
  IMP + NAD(+) + H2O = XMP + NADH + H(+) [RHEA:11708]
